KIFC2
Organism: Homo sapiens
Evidence: text mining, prediction, high-throughput screens or automatic expansion of pathway diagrams; not curated as such by hand
Identifier: Q96AC6
Protein name: Kinesin-like protein KIFC2

Text-mined or predicted regulation:
Transcription factors without a cited paper, each regulates transcription of KIFC2: BHLHE22, SP4 [ReMap, DoRothEA confidence D]; CTCF, E2F4, EGR1, TFAP2C [PAZAR, DoRothEA confidence D]